Organism: Paenimyroides viscosum. Proteins placed by automatic annotation (unreviewed entries).

Sub-pathway: chorismate from D-erythrose 4-phosphate and phosphoenolpyruvate
Step 3 of 7: 3-dehydroquinate dehydratase (EC 4.2.1.10). Genes: aroQ (EG242_11565, A0A3P1ATS0)
  3-dehydroquinate = 3-dehydroshikimate + H2O [RHEA:21096]
Step 5 of 7: shikimate kinase (EC 2.7.1.71). Genes: aroK (EG242_10695, A0A3P1AX65)
  shikimate + ATP = 3-phosphoshikimate + ADP + H(+) [RHEA:13121]
Step 6 of 7: 3-phosphoshikimate 1-carboxyvinyltransferase (EC 2.5.1.19). Genes: EG242_07515 (A0A3P1B1C8)
  3-phosphoshikimate + phosphoenolpyruvate = 5-O-(1-carboxyvinyl)-3-phosphoshikimate + phosphate [RHEA:21256]
Step 7 of 7: chorismate synthase (EC 4.2.3.5). Genes: aroC (EG242_09285, A0A3P1AYW0)
  5-O-(1-carboxyvinyl)-3-phosphoshikimate = chorismate + phosphate [RHEA:21020]

Pathway: chorismate biosynthesis (metabolic intermediate biosynthesis) in Paenimyroides viscosum.
